Phosphatidylethanolamine biosynthesis in Holospora obtusa F1

Class: Phospholipid metabolism. Proteins placed by automatic annotation (unreviewed entries).

Sub-pathway: phosphatidylethanolamine from CDP-diacylglycerol
Step 2 of 2: phosphatidylserine decarboxylase (EC 4.1.1.65). Genes: psd (P618_200919, W6TDQ8)
  a 1,2-diacyl-sn-glycero-3-phospho-L-serine + H(+) = a 1,2-diacyl-sn-glycero-3-phosphoethanolamine + CO2 [RHEA:20828]
